A KEGG organism pathway
Organism: Thermoanaerobacter mathranii (Prokaryotes > Bacteria > Clostridia > Thermoanaerobacter)
Genes are placed on KEGG's reference pathway by orthology. The organism may not use every step.

[Reactions]
1-Acyl-sn-glycerol 3-phosphate => Phosphatidate. Phosphatidate + CoA <=> 1-Acyl-sn-glycerol 3-phosphate + Acyl-CoA (R02241, EC 2.3.1.51). Catalysed by 1-acyl-sn-glycerol-3-phosphate acyltransferase: Tmath_1199, Tmath_1869.
Glycerol => sn-Glycerol 3-phosphate. ATP + Glycerol <=> ADP + sn-Glycerol 3-phosphate (R00847, EC 2.7.1.30). Catalysed by glycerol kinase: Tmath_1781.
Acyl phosphate + sn-Glycerol 3-phosphate => 1-Acyl-sn-glycerol 3-phosphate. Acyl phosphate + sn-Glycerol 3-phosphate <=> 1-Acyl-sn-glycerol 3-phosphate + Orthophosphate (R12241, EC 2.3.1.275). Catalysed by acyl phosphate:glycerol-3-phosphate acyltransferase: Tmath_1446, Tmath_1582.
1,2-Diacyl-sn-glycerol => Phosphatidate. ATP + 1,2-Diacyl-sn-glycerol <=> ADP + Phosphatidate (R02240, EC 2.7.1.107). Catalysed by diacylglycerol kinase (ATP): Tmath_0964.
Digalactosyl-diacylglycerol => 1,2-Diacyl-3-beta-D-galactosyl-sn-glycerol. Digalactosyl-diacylglycerol + H2O <=> 1,2-Diacyl-3-beta-D-galactosyl-sn-glycerol + D-Galactose (R04470, EC 3.2.1.22). Catalysed by alpha-galactosidase: Tmath_1705.
Glycerone => Glycerone phosphate. Phosphoenolpyruvate + Glycerone <=> Pyruvate + Glycerone phosphate (R01012, EC 2.7.1.121). Catalysed by phosphoenolpyruvate---glycerone phosphotransferase subunit DhaK: Tmath_1776; phosphoenolpyruvate---glycerone phosphotransferase subunit DhaL: Tmath_1775; phosphoenolpyruvate---glycerone phosphotransferase subunit DhaM: Tmath_1774.
D-Glycerate => 2-Phospho-D-glycerate. D-Glycerate + ATP <=> 2-Phospho-D-glycerate + ADP (R08572, EC 2.7.1.165). Catalysed by glycerate 2-kinase: Tmath_1441.
Acyl-[acyl-carrier protein] => Acyl phosphate. Acyl-[acyl-carrier protein] + Orthophosphate <=> Acyl phosphate + Acyl-carrier protein (R12240, EC 2.3.1.274). Catalysed by phosphate acyltransferase: Tmath_1334.

The pathway described above: Glycerolipid metabolism - Thermoanaerobacter mathranii
KEGG pathway tmt00561
Class: Metabolism > Lipid metabolism
